Organism: Secale cereale
Source: MapMan bin assignment (PLAZA 5.0)

NADH dehydrogenase complex (61):
GWHGASIY014840, GWHGASIY017903, GWHGASIY001850, GWHGASIY037939, GWHGASIY014908, GWHGASIY000016, GWHGASIY034050, GWHGASIY029924, GWHGASIY026159, GWHGASIY019530, GWHGASIY039215, GWHGASIY008068, GWHGASIY028608, GWHGASIY015940, GWHGASIY042856, GWHGASIY016054, GWHGASIY039322, GWHGASIY004689, GWHGASIY036298, GWHGASIY031929, GWHGASIY036339, GWHGASIY004261, GWHGASIY026822, GWHGASIY031938, GWHGASIY004598,
GWHGASIY039326, GWHGASIY002760, GWHGASIY007093, GWHGASIY018390, GWHGASIY008548, GWHGASIY028605, GWHGASIY032699, GWHGASIY020561, GWHGASIY037549, GWHGASIY042751, GWHGASIY014944, GWHGASIY024785, GWHGASIY015960, GWHGASIY036338, GWHGASIY008042, GWHGASIY021741, GWHGASIY006762, GWHGASIY031937, GWHGASIY039133, GWHGASIY003941, GWHGASIY018431, GWHGASIY011116, GWHGASIY007089, GWHGASIY027788, GWHGASIY040275,
GWHGASIY027962, GWHGASIY016493, GWHGASIY007555, GWHGASIY002411, GWHGASIY007790, GWHGASIY013013, GWHGASIY042884, GWHGASIY042887, GWHGASIY038904, GWHGASIY007703, GWHGASIY029797

Alternative NAD(P)H dehydrogenase activities (17):
GWHGASIY000028, GWHGASIY007767, GWHGASIY008241, GWHGASIY009875, GWHGASIY010640, GWHGASIY010641, GWHGASIY010642, GWHGASIY010645, GWHGASIY010659, GWHGASIY014939, GWHGASIY016196, GWHGASIY019505, GWHGASIY019507, GWHGASIY021056, GWHGASIY032882, GWHGASIY039431, GWHGASIY041139

Cytochrome c reductase complex (26):
GWHGASIY000962, GWHGASIY004746, GWHGASIY009993, GWHGASIY038121, GWHGASIY039138, GWHGASIY031971, GWHGASIY014933, GWHGASIY015562, GWHGASIY006480, GWHGASIY027534, GWHGASIY015846, GWHGASIY029329, GWHGASIY035258, GWHGASIY013654, GWHGASIY019209, GWHGASIY042521, GWHGASIY031972, GWHGASIY031913, GWHGASIY017363, GWHGASIY008673, GWHGASIY002682, GWHGASIY025276, GWHGASIY012300, GWHGASIY005474, GWHGASIY002658,
GWHGASIY017808

Cytochrome c (23):
GWHGASIY005480, GWHGASIY011808, GWHGASIY000927, GWHGASIY019739, GWHGASIY004459, GWHGASIY029803, GWHGASIY005723, GWHGASIY004054, GWHGASIY042013, GWHGASIY022969, GWHGASIY014546, GWHGASIY017054, GWHGASIY003464, GWHGASIY008925, GWHGASIY036659, GWHGASIY043010, GWHGASIY025085, GWHGASIY036599, GWHGASIY014932, GWHGASIY005823, GWHGASIY011139, GWHGASIY015174, GWHGASIY006975

Cytochrome c oxidase complex (41):
GWHGASIY002282, GWHGASIY002283, GWHGASIY002284, GWHGASIY002287, GWHGASIY002293, GWHGASIY002294, GWHGASIY003778, GWHGASIY004967, GWHGASIY005676, GWHGASIY005741, GWHGASIY006451, GWHGASIY007293, GWHGASIY009615, GWHGASIY013433, GWHGASIY013436, GWHGASIY013496, GWHGASIY015158, GWHGASIY015192, GWHGASIY015193, GWHGASIY015197, GWHGASIY015571, GWHGASIY017953, GWHGASIY018416, GWHGASIY019729, GWHGASIY020422,
GWHGASIY020428, GWHGASIY022114, GWHGASIY024877, GWHGASIY025051, GWHGASIY025715, GWHGASIY025992, GWHGASIY028537, GWHGASIY030153, GWHGASIY033792, GWHGASIY037085, GWHGASIY037171, GWHGASIY038004, GWHGASIY038751, GWHGASIY041155, GWHGASIY041220, GWHGASIY043372

ATP synthase complex (43):
GWHGASIY000015, GWHGASIY001698, GWHGASIY001735, GWHGASIY001790, GWHGASIY004688, GWHGASIY005014, GWHGASIY005475, GWHGASIY005822, GWHGASIY006836, GWHGASIY007033, GWHGASIY008124, GWHGASIY008164, GWHGASIY008800, GWHGASIY013435, GWHGASIY014499, GWHGASIY015111, GWHGASIY015112, GWHGASIY015711, GWHGASIY015941, GWHGASIY015982, GWHGASIY019731, GWHGASIY020564, GWHGASIY022108, GWHGASIY023265, GWHGASIY024648,
GWHGASIY024650, GWHGASIY031841, GWHGASIY031843, GWHGASIY032947, GWHGASIY032951, GWHGASIY032991, GWHGASIY032994, GWHGASIY035568, GWHGASIY035936, GWHGASIY035937, GWHGASIY036892, GWHGASIY037170, GWHGASIY039321, GWHGASIY039391, GWHGASIY041414, GWHGASIY042562, GWHGASIY042988, GWHGASIY043685

MapMan bin: Cellular respiration > oxidative phosphorylation
Identifier: 2.4
Parent bin: Cellular respiration
Child terms with annotated genes: Cellular respiration > oxidative phosphorylation > NADH dehydrogenase complex (61); Cellular respiration > oxidative phosphorylation > alternative NAD(P)H dehydrogenase activities (17); Cellular respiration > oxidative phosphorylation > cytochrome c reductase complex (26); Cellular respiration > oxidative phosphorylation > cytochrome c (23); Cellular respiration > oxidative phosphorylation > cytochrome c oxidase complex (41); Cellular respiration > oxidative phosphorylation > ATP synthase complex (43)
